# Carbon fixation in photosynthetic organisms - Pseudomonas tensinigenes
KEGG pathway ptz00710
Organism: Pseudomonas tensinigenes (Prokaryotes > Bacteria > other Gammaproteobacteria > Pseudomonas)
Genes are placed on KEGG's reference pathway by orthology. The organism may not use every step.
Class: Metabolism > Energy metabolism

Reductive pentose phosphate cycle (Calvin cycle) (module M00165, partly present)
1) CO2 + D-Ribulose 1,5-bisphosphate => 3-Phospho-D-glycerate. Reaction R00024. No gene is listed for this step.
2) 3-Phospho-D-glycerate => 3-Phospho-D-glyceroyl phosphate. ATP + 3-Phospho-D-glycerate <=> ADP + 3-Phospho-D-glyceroyl phosphate (R01512, EC 2.7.2.3). Catalysed by phosphoglycerate kinase: HU718_028355.
3) 3-Phospho-D-glyceroyl phosphate => D-Glyceraldehyde 3-phosphate. D-Glyceraldehyde 3-phosphate + Orthophosphate + NAD+ <=> 3-Phospho-D-glyceroyl phosphate + NADH + H+ (R01061, EC 1.2.1.12). Catalysed by glyceraldehyde 3-phosphate dehydrogenase (phosphorylating): HU718_020745, gap (HU718_023685).
4) D-Glyceraldehyde 3-phosphate <=> Glycerone phosphate (R01015, EC 5.3.1.1). Catalysed by triosephosphate isomerase (TIM): tpiA (HU718_004975).
5) D-Glyceraldehyde 3-phosphate + Glycerone phosphate => D-Fructose 1,6-bisphosphate. D-Fructose 1,6-bisphosphate <=> Glycerone phosphate + D-Glyceraldehyde 3-phosphate (R01068, EC 4.1.2.13). Catalysed by fructose-bisphosphate aldolase, class II: fba (HU718_028340).
6) D-Fructose 1,6-bisphosphate => D-Fructose 6-phosphate. D-Fructose 1,6-bisphosphate + H2O <=> D-Fructose 6-phosphate + Orthophosphate (R00762, EC 3.1.3.11). Catalysed by fructose-1,6-bisphosphatase I: HU718_002795.
7) D-Fructose 6-phosphate + D-Glyceraldehyde 3-phosphate <=> D-Erythrose 4-phosphate + D-Xylulose 5-phosphate (R01067, EC 2.2.1.1). Catalysed by transketolase: HU718_015295, HU718_015300, tkt (HU718_028365).
8) D-Erythrose 4-phosphate + Glycerone phosphate => Sedoheptulose 1,7-bisphosphate. Sedoheptulose 1,7-bisphosphate <=> Glycerone phosphate + D-Erythrose 4-phosphate (R01829, EC 4.1.2.13). Catalysed by fructose-bisphosphate aldolase, class II: fba.
9) From the product of step 7: D-Erythrose 4-phosphate + D-Fructose 6-phosphate => Sedoheptulose 7-phosphate + D-Glyceraldehyde 3-phosphate. Sedoheptulose 7-phosphate + D-Glyceraldehyde 3-phosphate <=> D-Erythrose 4-phosphate + D-Fructose 6-phosphate (R08575, EC 2.2.1.2). Catalysed by transaldolase: tal (HU718_020650).
10) From the product of step 8: Sedoheptulose 1,7-bisphosphate => Sedoheptulose 7-phosphate. Reaction R01845. No gene is listed for this step.
11) Sedoheptulose 7-phosphate + D-Glyceraldehyde 3-phosphate <=> D-Ribose 5-phosphate + D-Xylulose 5-phosphate (R01641, EC 2.2.1.1). Catalysed by transketolase: HU718_015295, HU718_015300, tkt.
12) D-Ribose 5-phosphate <=> D-Ribulose 5-phosphate (R01056, EC 5.3.1.6). Catalysed by ribose 5-phosphate isomerase A: rpiA (HU718_028950).
13) From the product of step 11: D-Xylulose 5-phosphate => D-Ribulose 5-phosphate. D-Ribulose 5-phosphate <=> D-Xylulose 5-phosphate (R01529, EC 5.1.3.1). Catalysed by ribulose-phosphate 3-epimerase: rpe (HU718_027630).
14) D-Ribulose 5-phosphate => D-Ribulose 1,5-bisphosphate. Reaction R01523. No gene is listed for this step.

C4-dicarboxylic acid cycle, phosphoenolpyruvate carboxykinase type (module M00170, partly present)
1) Phosphoenolpyruvate => Oxaloacetate. Orthophosphate + Oxaloacetate <=> H2O + Phosphoenolpyruvate + CO2 (R00345, EC 4.1.1.31). Catalysed by phosphoenolpyruvate carboxylase: ppc (HU718_006465).
2) Oxaloacetate <=> L-Aspartate. Reaction R00355. No gene is listed for this step.
3) L-Aspartate <=> Oxaloacetate. Reaction R00355. No gene is listed for this step.
4) Oxaloacetate => Phosphoenolpyruvate. ATP + Oxaloacetate <=> ADP + Phosphoenolpyruvate + CO2 (R00341, EC 4.1.1.49). Catalysed by phosphoenolpyruvate carboxykinase (ATP): HU718_002350.

Further reactions
(S)-Malate <=> Pyruvate + CO2. (S)-Malate + NADP+ <=> Pyruvate + CO2 + NADPH + H+ (R00216, EC 1.1.1.40). Catalysed by malate dehydrogenase (oxaloacetate-decarboxylating)(NADP+): HU718_003040.
